One subsystem of Xam_Biomass&Xanthan(completed_feb21)_model (davidoctaviobotero/Xpm_metabolic_model), a genome-scale metabolic model of Xanthomonas phaseoli pv. manihotis str. CIO151: 6 reactions and 7 genes.
The model file names no subsystems; reactions are grouped by the subsystem or pathway that their identifiers have in BiGG, VMH, KEGG or MetaCyc, so a group may be only a fragment of its pathway.

- 2h3kmtp + H2O => 12dmpo + Phosphate in the cytosol. 2-hydroxy-3-keto-5-methylthiopentenyl-1-phosphate phosphatase (EC 3.1.3.77, 3.1.3.87), encoded by 1185660.4.peg.1883.
- 12dmpo + O2 => 4-Methylthio-2-oxobutanoate + Formate + 2 H+ in the cytosol. Acireductone dioxygenase (EC 1.13.11.54), encoded by 1185660.4.peg.1884.
- Acetyl-CoA + L-Homoserine => O Acetyl L homoserine C6H11NO4 + CoA in the cytosol. Homoserine O trans acetylase (EC 2.3.1.31), encoded by 1185660.4.peg.2761 or 1185660.4.peg.1988 or 1185660.4.peg.2762.
- ATP C10H12N5O13P3 + H2O + L-Methionine => S-Adenosyl-L-methionine + Phosphate + Diphosphate in the cytosol. Methionine adenosyltransferase, mitochondria (EC 2.5.1.6), encoded by 1185660.4.peg.859.
- H2O + L-Methionine + Oxidized thioredoxin <=> L-Methionine Sulfoxide + Reduced thioredoxin in the cytosol. L-methionine-S-oxide reductase (EC 1.8.4.13, 1.8.4.14), encoded by 1185660.4.peg.930.
- L-Homocysteine + L-Serine <=> MNXM7231 + H2O in the cytosol. Cystathionine beta synthase (EC 4.2.1.22), no gene assigned.

Subsystem: Methionine Metabolism